L-alanine degradation via dehydrogenase pathway in Klenkia taihuensis

Class: Amino-acid degradation. Proteins placed by automatic annotation (unreviewed entries).

Sub-pathway: NH(3) and pyruvate from L-alanine
Step 1 of 1: alanine dehydrogenase (EC 1.4.1.1). Genes: SAMN05661030_0045 (A0A1I1G831)
  L-alanine + NAD(+) + H2O = pyruvate + NH4(+) + NADH + H(+) [RHEA:18405]
